Glutathione biosynthesis in Brenthis ino

Class: Sulfur metabolism. Proteins placed by automatic annotation (unreviewed entries).

Sub-pathway: glutathione from L-cysteine and L-glutamate
Step 1 of 2: glutamate--cysteine ligase (EC 6.3.2.2). Genes: BINO364_LOCUS8600 (A0A8J9UMK8), BINO364_LOCUS8597 (A0A8J9UPJ8), BINO364_LOCUS8598 (A0A8J9V9Z6), BINO364_LOCUS8602 (A0A8J9VMF1), BINO364_LOCUS8601 (A0A8J9Y885)
  L-cysteine + L-glutamate + ATP = gamma-L-glutamyl-L-cysteine + ADP + phosphate + H(+) [RHEA:13285]
Step 2 of 2: glutathione synthase (EC 6.3.2.3). Genes: BINO364_LOCUS4279 (A0A8J9Y3R2)
  gamma-L-glutamyl-L-cysteine + glycine + ATP = glutathione + ADP + phosphate + H(+) [RHEA:13557]
  gamma-L-glutamyl-(2S)-2-aminobutanoate + glycine + ATP = ophthalmate + ADP + phosphate + H(+) [RHEA:72075]

Not placed at a step:
Other members. Genes: BINO364_LOCUS4409 (A0A8J9VEG5)
